EMBL GEMs Fluviicola taffensis DSM 16823: Arginine and proline metabolism
Organism: Fluviicola taffensis DSM 16823
26 reactions and 19 genes.
The model file names no subsystems; reactions are grouped by the subsystem or pathway that their identifiers have in BiGG, VMH, KEGG or MetaCyc, so a group may be only a fragment of its pathway.

- S-Adenosyl-L-methionine + H+ -> S-Adenosylmethioninamine + CO2 in the cytosol. Adenosylmethionine decarboxylase (EC 4.1.1.50), no gene assigned.
- S-Adenosylmethioninamine + Putrescine -> 5-Methylthioadenosine + H+ + Spermidine in the cytosol. Spermidine synthase (EC 2.5.1.16), encoded by WP_013688377.1.
- 5-Methylthioadenosine + Phosphate -> Adenine + 5-Methylthio-5-deoxy-D-ribose 1-phosphate in the cytosol. 5  methylthioadenosine phosphorylase (EC 2.4.2.28), no gene assigned.
- 5-Methylthio-5-deoxy-D-ribose 1-phosphate <-> 5-Methylthio-5-deoxy-D-ribulose 1-phosphate in the cytosol. 5-methylthioribose-1-phosphate isomerase (EC 5.3.1.23), encoded by WP_013686878.1.
- 5-Methylthio-5-deoxy-D-ribulose 1-phosphate -> H2O + 2,3-diketo-5-methylthio-1-phosphopentane in the cytosol. 5-Methylthio-5-deoxy-D-ribulose 1-phosphate dehydratase (EC 4.2.1.109), encoded by WP_013686864.1.
- 3 H2O + 2,3-diketo-5-methylthio-1-phosphopentane -> Formate + 6 H+ + Phosphate + 2-keto-4-methylthiobutyrate in the cytosol. 2 3 diketo 5 methylthio 1 phosphopentane degradation reaction, no gene assigned.
- L-Glutamate + 2-keto-4-methylthiobutyrate -> 2-Oxoglutarate + L-Methionine in the cytosol. 2-keto-4-methylthiobutyrate transamination (EC 2.6.1.5, 2.6.1.57), no gene assigned.
- 4-Aminobutanoate + 2-Oxoglutarate -> L-Glutamate + Succinic semialdehyde in the cytosol. 4-aminobutyrate transaminase (EC 2.6.1.19), encoded by WP_013686367.1.
- Acetyl-CoA + L-Glutamate -> N-Acetyl-L-glutamate + CoA + H+ in the cytosol. N-acetylglutamate synthase (EC 2.3.1.1), no gene assigned.
- N2-Acetyl-L-ornithine + 2-Oxoglutarate <-> N-Acetyl-L-glutamate 5-semialdehyde + L-Glutamate in the cytosol. Acetylornithine transaminase (EC 2.6.1.11), encoded by WP_013688045.1.
- N-Acetyl-L-glutamate 5-semialdehyde + H2O -> Acetate + L-Glutamate 5-semialdehyde in the cytosol. N-acetylornithine deacetylase, no gene assigned.
- L-Glutamate 5-semialdehyde -> 1-Pyrroline-5-carboxylate + H+ + H2O in the cytosol. L-glutamate 5-semialdehyde dehydratase (spontaneous), spontaneous (no gene).
- 1-Pyrroline-5-carboxylate + 2 H2O + NAD+ -> L-Glutamate + H+ + NADH in the cytosol. 1-pyrroline-5-carboxylate dehydrogenase (EC 1.5.1.12), encoded by WP_013687153.1 or WP_013687218.1 or WP_013687675.1.
- 1-Pyrroline-5-carboxylate + 2 H+ + NADPH -> NADP+ + L-Proline in the cytosol. Pyrroline-5-carboxylate reductase (EC 1.5.1.2), encoded by WP_013688273.1.
- FAD + L-Proline -> 1-Pyrroline-5-carboxylate + FADH2 + H+ in the cytosol. Proline dehydrogenase (EC 1.5.99.8), encoded by WP_013687218.1 or WP_013687675.1.
- 1-Pyrroline-5-carboxylate + 2 H+ + NADH -> NAD+ + L-Proline in the cytosol. Pyrroline-5-carboxylate reductase(nadh) (EC 1.5.99.8), encoded by WP_013688273.1.
- H2O + NAD+ + Succinic semialdehyde -> 2 H+ + NADH + Succinate in the cytosol. Succinate-semialdehyde dehydrogenase (NAD) (EC 1.2.1.24), encoded by WP_013687218.1.
- H2O + NADP+ + Succinic semialdehyde -> 2 H+ + NADPH + Succinate in the cytosol. Succinate-semialdehyde dehydrogenase (NADP) (EC 1.2.1.79), encoded by WP_013687218.1.
- 2-Oxoglutarate + Ornithine -> L-Glutamate + L-Glutamate 5-semialdehyde in the cytosol. Ornithine transaminase (EC 2.6.1.13), encoded by WP_013688045.1.
- 2-Oxoglutarate + Putrescine -> 4-Aminobutanal + L-Glutamate in the cytosol. Putrescine Transaminase (EC 2.6.1.82), encoded by WP_013688045.1.
- 4-Aminobutanal + H2O + NAD+ -> 4-Aminobutanoate + 2 H+ + NADH in the cytosol. Aminobutyraldehyde dehydrogenase (EC 1.2.1.3), encoded by WP_013686683.1 or WP_013687830.1.
- H2O + L-Prolinylglycine -> Glycine + L-Proline in the cytosol. Aminopeptidase (pro-gly), encoded by WP_013684946.1 or WP_013686013.1 or WP_013687140.1 or WP_013688163.1.
- L-Arginine + H+ -> Agmatine + CO2 in the cytosol. Arginine decarboxylase (EC 4.1.1.19), encoded by WP_013686694.1.
- Agmatine + H2O -> Putrescine + Urea in the cytosol. Agmatinase (EC 3.5.3.11), encoded by WP_013688378.1.
- L-Arginine + H+ -> Agmatine + CO2 in the periplasm. Arginine decarboxylase (EC 4.1.1.19), encoded by WP_013686694.1.
- 2 ATP + L-Glutamine + H2O + Bicarbonate -> 2 ADP + Carbamoyl phosphate + L-Glutamate + 2 H+ + Phosphate in the cytosol. Carbamoyl-phosphate synthase (glutamine-hydrolysing) (EC 6.3.5.5), encoded by WP_013685527.1 or WP_013688559.1 or (WP_013685527.1 and WP_013688559.1).